UMP biosynthesis via salvage pathway in Haloplanus aerogenes

Class: Pyrimidine metabolism. Proteins placed by automatic annotation (unreviewed entries).

Sub-pathway: UMP from uracil
Step 1 of 1: uracil phosphoribosyltransferase (EC 2.4.2.9). Genes: upp (DU502_00205, A0A3G8QR49)
  UMP + diphosphate = 5-phospho-alpha-D-ribose 1-diphosphate + uracil [RHEA:13017]
